RNA degradation - Mesorhizobium mediterraneum
KEGG pathway mmei03018
Organism: Mesorhizobium mediterraneum (Prokaryotes > Bacteria > Alphaproteobacteria > Mesorhizobium)
Derived from the reference map by orthology, which does not show that the pathway is active here.
Class: Genetic Information Processing > Folding, sorting and degradation

The correct processing, quality control and turnover of cellular RNA molecules are critical to many aspects in the expression of genetic information. In eukaryotes, two major pathways of mRNA decay exist and both pathways are initiated by poly(A) shortening of the mRNA. In the 5' to 3' pathway, this is followed by decapping which then permits the 5' to 3' exonucleolytic degradation of transcripts. In the 3' to 5' pathway, the exosome, a large multisubunit complex, plays a key role. The exosome exists in archaeal cells, too. In bacteria, endoribonuclease E, a key enzyme involved in RNA decay and processing, organizes a protein complex called degradosome. RNase E or R interacts with the phosphate-dependent exoribonuclease polynucleotide phosphorylase, DEAD-box helicases, and additional factors in the RNA-degrading complex.

## Genes
  LRP31_05760: RNA pyrophosphohydrolase [K08311; EC 3.6.1.-]
  LRP31_22645: Rne/Rng family ribonuclease [K08300; EC 3.1.26.12]
  eno (LRP31_21990): phosphopyruvate hydratase [K01689; EC 4.2.1.11]
  pnp (LRP31_00100): polyribonucleotide nucleotidyltransferase [K00962; EC 2.7.7.8]
  LRP31_22105: DEAD/DEAH box helicase [K11927; EC 5.6.2.7]
  rnr (LRP31_19605): ribonuclease R [K12573; EC 3.1.13.1]
  LRP31_04240: DEAD/DEAH box helicase [K05592; EC 5.6.2.7]
  recQ (LRP31_05615): DNA helicase RecQ [K03654; EC 5.6.2.4]
  rho (LRP31_03885): transcription termination factor Rho [K03628]
  LRP31_17795: ribonuclease J [K12574; EC 3.1.-.-]
  dnaK (LRP31_03130): molecular chaperone DnaK [K04043]
  groL (LRP31_10995): chaperonin GroEL [K04077; EC 5.6.1.7]
  groL (LRP31_15720): chaperonin GroEL [K04077; EC 5.6.1.7]
  groL (LRP31_25045): chaperonin GroEL [K04077; EC 5.6.1.7]
  groL (LRP31_26745): chaperonin GroEL [K04077; EC 5.6.1.7]
  LRP31_28235: molecular chaperone GroEL [K04077; EC 5.6.1.7]
  hfq (LRP31_21895): RNA chaperone Hfq [K03666]
  LRP31_25175: RNA degradosome polyphosphate kinase [K00937; EC 2.7.4.1]
  ppk2 (LRP31_24170): polyphosphate kinase 2 [K22468; EC 2.7.4.34]
  ppk2 (LRP31_32295): polyphosphate kinase 2 [K22468; EC 2.7.4.34]
  LRP31_12665: CCA tRNA nucleotidyltransferase [K00970; EC 2.7.7.19]
